Purine nucleoside salvage in Nocardia mangyaensis

Class: Purine metabolism. Proteins placed by automatic annotation (unreviewed entries).

Member: purine-nucleoside phosphorylase (EC 2.4.2.1). Genes: BOX37_04735 (A0A1J0VMX2)
  a purine 2'-deoxy-D-ribonucleoside + phosphate = a purine nucleobase + 2-deoxy-alpha-D-ribose 1-phosphate [RHEA:36431]
